Glyoxylate and dicarboxylate metabolism in Enterococcus flavescens ERR2221403
Subsystem of AGORA2 Enterococcus flavescens ERR2221403, a genome-scale metabolic model of Enterococcus flavescens ERR2221403, version 2.01. It holds 4 reactions and 4 genes.

1. lacaldehyde reductase (S-propane-1,2-diol forming), EC 1.1.1.77
   H+ + (S)-lactaldehyde + NADH <-> (S)-propane-1,2-diol + NAD+  (cytosol)
   Genes: ERR2221403.contigs.RAST.CDS.3524

2. Phosphoglycolate Phosphatase, EC 3.1.3.18
   2-phosphonatoglycolate(3-) + H2O -> glycolate + phosphate  (cytosol)
   Genes: ERR2221403.contigs.RAST.CDS.1132 or ERR2221403.contigs.RAST.CDS.1198

3. tartronate semialdehyde reductase irreversible
   2-Hydroxy-3-oxopropanoate + H+ + NADH -> D-glycerate + NAD+  (cytosol)
   Genes: ERR2221403.contigs.RAST.CDS.2437

4. tartronate semialdehyde reductase, NADP, EC 1.1.1.60
   2-Hydroxy-3-oxopropanoate + H+ + NADPH <-> D-glycerate + NADP+  (cytosol)
   Genes: ERR2221403.contigs.RAST.CDS.2437